# Aminoacyl-tRNA biosynthesis - Pantoea anthophila
KEGG pathway pano00970
Organism: Pantoea anthophila (Prokaryotes > Bacteria > Enterobacteria > Pantoea)
Genes are placed on KEGG's reference pathway by orthology. The organism may not use every step.
Only part of this genome's gene assignments is listed here.
Class: Genetic Information Processing > Translation

[Reactions]
* L-Tyrosine => L-Tyrosyl-tRNA(Tyr). ATP + L-Tyrosine + tRNA(Tyr) <=> AMP + Diphosphate + L-Tyrosyl-tRNA(Tyr) (R02918, EC 6.1.1.1). Catalysed by tyrosyl-tRNA synthetase: tyrS (OJ965_12345).
* L-Alanine => L-Alanyl-tRNA. ATP + L-Alanine + tRNA(Ala) <=> AMP + Diphosphate + L-Alanyl-tRNA (R03038, EC 6.1.1.7). Catalysed by alanyl-tRNA synthetase: alaS (OJ965_06740).
* L-Arginine => L-Arginyl-tRNA(Arg). ATP + L-Arginine + tRNA(Arg) <=> AMP + Diphosphate + L-Arginyl-tRNA(Arg) (R03646, EC 6.1.1.19). Catalysed by arginyl-tRNA synthetase: argS (OJ965_10270).
* L-Asparagine => L-Asparaginyl-tRNA(Asn). ATP + L-Asparagine + tRNA(Asn) <=> AMP + Diphosphate + L-Asparaginyl-tRNA(Asn) (R03648, EC 6.1.1.22). Catalysed by asparaginyl-tRNA synthetase: asnS (OJ965_14585).
* L-Asparaginyl-tRNA(Asn) => L-Aspartyl-tRNA(Asn). L-Asparaginyl-tRNA(Asn) + L-Glutamate + Orthophosphate + ADP <=> L-Aspartyl-tRNA(Asn) + L-Glutamine + ATP + H2O (R04212, EC 6.3.5.6). Catalysed by aspartyl-tRNA(Asn)/glutamyl-tRNA(Gln) amidotransferase subunit A: OJ965_01610, OJ965_09555.
* L-Cysteine => L-Cysteinyl-tRNA(Cys). ATP + L-Cysteine + tRNA(Cys) <=> AMP + Diphosphate + L-Cysteinyl-tRNA(Cys) (R03650, EC 6.1.1.16). Catalysed by cysteinyl-tRNA synthetase: cysS (OJ965_16120).
* L-Glutamine => Glutaminyl-tRNA. ATP + L-Glutamine + tRNA(Gln) <=> AMP + Diphosphate + Glutaminyl-tRNA (R03652, EC 6.1.1.18). Catalysed by glutaminyl-tRNA synthetase: glnS (OJ965_15735).
* Glutaminyl-tRNA => L-Glutamyl-tRNA(Gln). Glutaminyl-tRNA + L-Glutamate + Orthophosphate + ADP <=> L-Glutamyl-tRNA(Gln) + L-Glutamine + ATP + H2O (R03905, EC 6.3.5.7). Catalysed by aspartyl-tRNA(Asn)/glutamyl-tRNA(Gln) amidotransferase subunit A: OJ965_01610, OJ965_09555.
* Glycine => Glycyl-tRNA(Gly). ATP + Glycine + tRNA(Gly) <=> AMP + Diphosphate + Glycyl-tRNA(Gly) (R03654, EC 6.1.1.14). Catalysed by glycyl-tRNA synthetase alpha chain: glyQ (OJ965_20570); glycyl-tRNA synthetase beta chain: glyS (OJ965_20565).
* L-Histidine => L-Histidyl-tRNA(His). ATP + L-Histidine + tRNA(His) <=> AMP + Diphosphate + L-Histidyl-tRNA(His) (R03655, EC 6.1.1.21). Catalysed by histidyl-tRNA synthetase: hisS (OJ965_07390).
* L-Isoleucine => L-Isoleucyl-tRNA(Ile). ATP + L-Isoleucine + tRNA(Ile) <=> AMP + Diphosphate + L-Isoleucyl-tRNA(Ile) (R03656, EC 6.1.1.5). Catalysed by isoleucyl-tRNA synthetase: ileS (OJ965_17930).
* L-Leucine => L-Leucyl-tRNA. ATP + L-Leucine + tRNA(Leu) <=> AMP + Diphosphate + L-Leucyl-tRNA (R03657, EC 6.1.1.4). Catalysed by leucyl-tRNA synthetase: leuS (OJ965_15860).
* L-Lysine => L-Lysyl-tRNA. ATP + L-Lysine + tRNA(Lys) <=> AMP + Diphosphate + L-Lysyl-tRNA (R03658, EC 6.1.1.6). Catalysed by lysyl-tRNA synthetase, class II: lysS (OJ965_06295).
* L-Methionine => L-Methionyl-tRNA. ATP + L-Methionine + tRNA(Met) <=> AMP + Diphosphate + L-Methionyl-tRNA (R03659, EC 6.1.1.10). Catalysed by methionyl-tRNA synthetase: metG (OJ965_08855).
* L-Methionyl-tRNA + 10-Formyltetrahydrofolate <=> Tetrahydrofolate + N-Formylmethionyl-tRNA (R03940, EC 2.1.2.9). Catalysed by methionyl-tRNA formyltransferase: fmt (OJ965_04830).
* L-Phenylalanine => L-Phenylalanyl-tRNA(Phe). ATP + L-Phenylalanine + tRNA(Phe) <=> AMP + Diphosphate + L-Phenylalanyl-tRNA(Phe) (R03660, EC 6.1.1.20). Catalysed by phenylalanyl-tRNA synthetase alpha chain: pheS (OJ965_12770); phenylalanyl-tRNA synthetase beta chain: pheT (OJ965_12765).
* L-Proline => L-Prolyl-tRNA(Pro). ATP + L-Proline + tRNA(Pro) <=> AMP + Diphosphate + L-Prolyl-tRNA(Pro) (R03661, EC 6.1.1.15). Catalysed by prolyl-tRNA synthetase: proS (OJ965_17205).
* L-Serine => L-Seryl-tRNA(Ser). ATP + L-Serine + tRNA(Ser) <=> AMP + Diphosphate + L-Seryl-tRNA(Ser) (R03662, EC 6.1.1.11). Catalysed by seryl-tRNA synthetase: serS (OJ965_14725).
* L-Threonine => L-Threonyl-tRNA(Thr). ATP + L-Threonine + tRNA(Thr) <=> AMP + Diphosphate + L-Threonyl-tRNA(Thr) (R03663, EC 6.1.1.3). Catalysed by threonyl-tRNA synthetase: thrS (OJ965_12795).
* L-Tryptophan => L-Tryptophanyl-tRNA(Trp). ATP + L-Tryptophan + tRNA(Trp) <=> AMP + Diphosphate + L-Tryptophanyl-tRNA(Trp) (R03664, EC 6.1.1.2). Catalysed by tryptophanyl-tRNA synthetase: trpS (OJ965_04450).
* L-Valine => L-Valyl-tRNA(Val). ATP + L-Valine + tRNA(Val) <=> AMP + Diphosphate + L-Valyl-tRNA(Val) (R03665, EC 6.1.1.9). Catalysed by valyl-tRNA synthetase: OJ965_18570.
* L-Aspartate => L-Aspartyl-tRNA(Asp). tRNA(Asp) + L-Aspartate + ATP <=> L-Aspartyl-tRNA(Asp) + Diphosphate + AMP (R05577, EC 6.1.1.12). Catalysed by aspartyl-tRNA synthetase: aspS (OJ965_10335).
* L-Glutamate => L-Glutamyl-tRNA(Glu). tRNA(Glu) + L-Glutamate + ATP <=> L-Glutamyl-tRNA(Glu) + Diphosphate + AMP (R05578, EC 6.1.1.17). Catalysed by glutamyl-tRNA synthetase: gltX (OJ965_07810).
* L-Serine => L-Seryl-tRNA(Sec). ATP + L-Serine + tRNA(Sec) <=> AMP + Diphosphate + L-Seryl-tRNA(Sec) (R08218, EC 6.1.1.11). Catalysed by seryl-tRNA synthetase: serS.
* L-Seryl-tRNA(Sec) => L-Selenocysteinyl-tRNA(Sec). L-Seryl-tRNA(Sec) + Selenophosphoric acid <=> L-Selenocysteinyl-tRNA(Sec) + Orthophosphate (R08219, EC 2.9.1.1). Catalysed by L-seryl-tRNA(Ser) seleniumtransferase: OJ965_05350.

[Other genes on the map]
* OJ965_17105: tRNA-Asp [K14221]
* OJ965_17145: tRNA-Asp [K14221]
* OJ965_03500: tRNA-Ile [K14227]
* OJ965_19125: tRNA-Phe [K14231]
